# PPAR signaling pathway - Crotalus tigris (Tiger rattlesnake)
KEGG pathway ctig03320
Organism: Crotalus tigris (Tiger rattlesnake) (Eukaryotes > Animals > Reptiles > Squamata)
Projected from a reference pathway through KEGG orthologs, so not all of it need apply to this organism.
Class: Organismal Systems > Endocrine system

Peroxisome proliferator-activated receptors (PPARs) are nuclear hormone receptors that are activated by fatty acids and their derivatives. PPAR has three subtypes (PPARalpha, beta/delta, and gamma) showing different expression patterns in vertebrates. Each of them is encoded in a separate gene and binds fatty acids and eicosanoids. PPARalpha plays a role in the clearance of circulating or cellular lipids via the regulation of gene expression involved in lipid metabolism in liver and skeletal muscle. PPARbeta/delta is involved in lipid oxidation and cell proliferation. PPARgamma promotes adipocyte differentiation to enhance blood glucose uptake.

[Interactions and regulation (reference wiring, genes placed by orthology)]
* Leukotriene B4/8(S)-HETE activates PPARA by phosphorylation.
* 9-cis-Retinoic acid activates RXRA/RXRB/120299315 [RXRG] by phosphorylation.
* The complex of PPARA + RXRA/RXRB/120299315 [RXRG] induces expression of HMGCS2/HMGCS1, APOA1, PLTP, ME1/ME3, SCD/SCD5, 120312451 [FADS2], 120309397 [CYP7A1], 120296691 [CYP8B1] group (120296691 [CYP8B1], 120318053 [CYP8B1], 120318058 [CYP8B1], 120318065 [CYP8B1], 120319285 [CYP8B1]), NR1H3, DBI, SLC27A4/SLC27A1, LPL, ACSL6 group (ACSL6, ACSL1, ACSL3, ACSL4, ACSL5, ACSBG1, 120313393 [ACSBG]), EHHADH, ACAA1, SCP2, ACOX1/ACOX3/ACOX2, CPT1A/CPT1C/CPT1B, CPT2/120306723 [CPT2], ACADM and ANGPTL4.
* RXRA/RXRB/120299315 [RXRG] induces expression of FABP3, CPT1A/CPT1C/CPT1B, ACADL, LPL, ACOX1/ACOX3/ACOX2, ANGPTL4, ILK, PDPK1 and UBC/120298007 [UBB_C].
* 9(S)-HODE/13(S)-HODE activates PPARG by phosphorylation.
* The complex of PPARG + RXRA/RXRB/120299315 [RXRG] induces expression of SCD/SCD5, NR1H3, 120318333 [CYP27A1], SLC27A4/SLC27A1, 120299801 [CD36]/120299802 [CD36]/120319129 [CD36], LPL, ACSL6 group, CPT1A/CPT1C/CPT1B, ANGPTL4, PLIN1/PLIN2, 120308880 [FABP4], ADIPOQ, SORBS1, 120313875 [MMP1], PCK2/PCK1 and GK.

[Genes]
* ME1 (120304194): NADP-dependent malic enzyme [K00029; EC 1.1.1.40]
* ME3 (120307817): NADP-dependent malic enzyme, mitochondrial isoform X1 [K00029; EC 1.1.1.40]
* ACOX1 (120301174): peroxisomal acyl-coenzyme A oxidase 1 isoform X1 [K00232; EC 1.3.3.6]
* ACOX3 (120304864): peroxisomal acyl-coenzyme A oxidase 3 isoform X1 [K00232; EC 1.3.3.6]
* ACADM (120300763): medium-chain specific acyl-CoA dehydrogenase, mitochondrial [K00249; EC 1.3.8.7]
* ACADL (120312337): long-chain specific acyl-CoA dehydrogenase, mitochondrial isoform X1 [K00255; EC 1.3.8.8]
* 120318333: sterol 26-hydroxylase, mitochondrial [K00488; EC 1.14.15.15]
* 120309397: cytochrome P450 7A1 [K00489; EC 1.14.14.23]
* SCD (120308923): acyl-CoA desaturase [K00507; EC 1.14.19.1]
* SCD5 (120311412): stearoyl-CoA desaturase 5 [K00507; EC 1.14.19.1]
* GK (120301850): glycerol kinase isoform X1 [K00864; EC 2.7.1.30]
* LPL (120311460): lipoprotein lipase isoform X1 [K01059; EC 3.1.1.34]
* 120313875: interstitial collagenase-like [K01388; EC 3.4.24.7]
* PCK2 (120305783): phosphoenolpyruvate carboxykinase [GTP], mitochondrial [K01596; EC 4.1.1.32]
* PCK1 (120307935): phosphoenolpyruvate carboxykinase, cytosolic [GTP] [K01596; EC 4.1.1.32]
* HMGCS2 (120300207): hydroxymethylglutaryl-CoA synthase, mitochondrial [K01641; EC 2.3.3.10]
* HMGCS1 (120318574): hydroxymethylglutaryl-CoA synthase, cytoplasmic isoform X1 [K01641; EC 2.3.3.10]
* ACSL6 (120299774): long-chain-fatty-acid--CoA ligase 6 isoform X1 [K01897; EC 6.2.1.3]
* ACSL1 (120302398): long-chain-fatty-acid--CoA ligase 1 isoform X1 [K01897; EC 6.2.1.3]
* ACSL3 (120303061): long-chain-fatty-acid--CoA ligase 3 [K01897; EC 6.2.1.3]
* ACSL4 (120310370): long-chain-fatty-acid--CoA ligase 4 isoform X1 [K01897; EC 6.2.1.3]
* ACSL5 (120312240): long-chain-fatty-acid--CoA ligase 5 [K01897; EC 6.2.1.3]
* SORBS1 (120308920): sorbin and SH3 domain containing protein 1 [K06086]
* 120299801: platelet glycoprotein 4-like isoform X1 [K06259]
* 120299802: platelet glycoprotein 4-like [K06259]
* 120319129: platelet glycoprotein 4-like [K06259]
* ILK (120310060): integrin-linked protein kinase [K06272; EC 2.7.11.1]
* PDPK1 (120313560): 3-phosphoinositide-dependent protein kinase 1 [K06276; EC 2.7.11.1]
* PPARA (120313080): peroxisome proliferator-activated receptor alpha [K07294]
* ADIPOQ (120313099): adiponectin [K07296]
* 120296691: 5-beta-cholestane-3-alpha,7-alpha-diol 12-alpha-hydroxylase-like [K07431; EC 1.14.14.139]
* 120318053: 7-alpha-hydroxycholest-4-en-3-one 12-alpha-hydroxylase-like [K07431; EC 1.14.14.139]
* 120318058: 7-alpha-hydroxycholest-4-en-3-one 12-alpha-hydroxylase [K07431; EC 1.14.14.139]
* 120318065: 7-alpha-hydroxycholest-4-en-3-one 12-alpha-hydroxylase-like [K07431; EC 1.14.14.139]
* 120319285: 7-alpha-hydroxycholest-4-en-3-one 12-alpha-hydroxylase-like [K07431; EC 1.14.14.139]
* ACAA1 (120313610): 3-ketoacyl-CoA thiolase, peroxisomal [K07513; EC 2.3.1.16]
* EHHADH (120313906): peroxisomal bifunctional enzyme isoform X1 [K07514; EC 4.2.1.17, 1.1.1.35, 5.3.3.8]
* RXRA (120310198): retinoic acid receptor RXR-alpha isoform X1 [K08524]
* RXRB (120318391): retinoic acid receptor RXR-beta isoform X1 [K08525]
* 120299315: retinoic acid receptor RXR-gamma-like [K08526]
* PPARG (120307441): peroxisome proliferator-activated receptor gamma isoform X1 [K08530]
* NR1H3 (120314639): oxysterols receptor LXR-alpha isoform X1 [K08536]
* SLC27A4 (120298136): solute carrier family 27 (fatty acid transporter), member 1/4 [K08745; EC 6.2.1.-]
* SLC27A1 (120311180): solute carrier family 27 (fatty acid transporter), member 1/4 [K08745; EC 6.2.1.-]
* 120314557: very long-chain acyl-CoA synthetase-like isoform X1 [K08746; EC 6.2.1.-, 6.2.1.3]
* 120314561: very long-chain acyl-CoA synthetase-like isoform X1 [K08746; EC 6.2.1.-, 6.2.1.3]
* 120314583: very long-chain acyl-CoA synthetase-like isoform X1 [K08746; EC 6.2.1.-, 6.2.1.3]
* SLC27A2 (120315216): very long-chain acyl-CoA synthetase [K08746; EC 6.2.1.-, 6.2.1.3]
* FABP2 (120297501): fatty acid-binding protein 2, intestinal [K08751]
* FABP3 (120301647): fatty acid-binding protein 3, muscle and heart [K08752]
* 120308880: fatty acid-binding protein 4, adipocyte [K08753]
* 120308879: fatty acid-binding protein 5, epidermal [K08754]
* FABP6 (120308003): fatty acid-binding protein 6, ileal (gastrotropin) [K08755]
* FABP7 (120308061): fatty acid-binding protein 7, brain [K08756]
* APOA1 (120301967): apolipoprotein A-I [K08757]
* PLTP (120307552): phospholipid transfer protein [K08761]
* DBI (120313625): diazepam-binding inhibitor (GABA receptor modulator, acyl-CoA-binding protein) [K08762]
* SCP2 (120297296): non-specific lipid-transfer protein isoform X1 [K08764; EC 2.3.1.176]
* CPT1A (120302604): carnitine O-palmitoyltransferase 1, liver isoform isoform X1 [K08765; EC 2.3.1.21]
* CPT1C (120317905): carnitine O-palmitoyltransferase 1, brain isoform isoform X1 [K08765; EC 2.3.1.21]
* CPT2 (120297397): carnitine O-palmitoyltransferase 2, mitochondrial isoform X1 [K08766; EC 2.3.1.21]
* 120306723: carnitine O-palmitoyltransferase 2, mitochondrial-like isoform X1 [K08766; EC 2.3.1.21]
* ANGPTL4 (120299594): angiopoietin-like 4 [K08767]
* PLIN1 (120315088): perilipin-1 [K08768]
* 120298007: ubiquitin B/C [K08770]
* UBC (120314334): polyubiquitin-C [K08770]
* ACOX2 (120300493): peroxisomal acyl-coenzyme A oxidase 2 [K10214; EC 1.17.99.3]
* 120312451: acyl-CoA 6-desaturase-like [K10226; EC 1.14.19.3]
* ACSBG1 (120308167): long-chain-fatty-acid--CoA ligase ACSBG1 [K15013; EC 6.2.1.3]
* 120313393: long-chain-fatty-acid--CoA ligase ACSBG2-like isoform X1 [K15013; EC 6.2.1.3]
* PLIN2 (120297140): perilipin-2 [K17284]
* CPT1B (120303697): carnitine O-palmitoyltransferase 1, muscle isoform isoform X1 [K19523; EC 2.3.1.21]
